Multi-process regulation > UPR (Unfolded Protein Response) signalling > IRE1-bZIP60 pathway > bifunctional protein kinase and ribonuclease (IRE1)
Secale cereale, MapMan bin assignment (PLAZA 5.0)

Identifier: 27.11.1.1
Parent bin: Multi-process regulation > UPR (Unfolded Protein Response) signalling > IRE1-bZIP60 pathway

Genes assigned to this bin (2):
- GWHGASIY034138
- GWHGASIY034175
